Phospholipid metabolism in Azospirillum oryzae

Class: Lipid metabolism. Proteins placed by automatic annotation (unreviewed entries).

Member: acyl phosphate:glycerol-3-phosphate acyltransferase (EC 2.3.1.275). Genes: plsY (HUE56_16695, A0A6N1AKK7)
  an acyl phosphate + sn-glycerol 3-phosphate = a 1-acyl-sn-glycero-3-phosphate + phosphate [RHEA:34075]
Member: phosphate acyltransferase (EC 2.3.1.274). Genes: plsX (HUE56_19095, A0A6N1AX96)
  a fatty acyl-[ACP] + phosphate = an acyl phosphate + holo-[ACP] [RHEA:42292]
